Organism: Mus musculus (translated from human by orthology)
Evidence: text mining, prediction, high-throughput screens or automatic expansion of pathway diagrams; not curated as such by hand

Text-mined or predicted regulation:
1. Transcription factors without a cited paper, each regulates transcription of [this gene product]: Cebpa [ARACNe-GTEx, PAZAR, DoRothEA confidence D]; Ctcf, E2f4, Egr1, Foxa1, Gata3, Hnf4a, Stat1, Tfap2c [PAZAR, DoRothEA confidence D]; Elf5, Mynn, Nr2c2 [ReMap, DoRothEA confidence D]; Ep300 [ENCODE-distal]; Nr3c1 [ENCODE-proximal]

Target: Arrdc1
Identifier: Q99KN1
Protein name: Arrestin domain-containing protein 1